Trehalose biosynthesis in Hydrogenophaga intermedia

Class: Glycan biosynthesis. Proteins placed by automatic annotation (unreviewed entries).

Member: alpha,alpha-trehalose-phosphate synthase (UDP-forming) (EC 2.4.1.15). Genes: BN948_00626 (A0A1L1PLK6)
  D-glucose 6-phosphate + UDP-alpha-D-glucose = alpha,alpha-trehalose 6-phosphate + UDP + H(+) [RHEA:18889]
Member: trehalose-phosphatase (EC 3.1.3.12). Genes: BN948_00628 (A0A1L1PGX9)
  alpha,alpha-trehalose 6-phosphate + H2O = alpha,alpha-trehalose + phosphate [RHEA:23420]
